Organism: Mus musculus (translated from human by orthology)
Evidence: text mining, prediction, high-throughput screens or automatic expansion of pathway diagrams; not curated as such by hand

Text-mined or predicted regulation:
Transcription factors without a cited paper, each regulates transcription of [this gene product]: Cebpa, Ctcf, Egr1, Fos, Gata3, Prdm14, Tfap2c [PAZAR, DoRothEA confidence D]; E2f6, Nfkb1, Stat1, Zfp644 [ReMap, DoRothEA confidence D]; Ets1, Spi1 [ARACNe-GTEx, PAZAR, DoRothEA confidence D]

Target: Emilin2
Identifier: Q8K482
Protein name: EMILIN-2